A pathway in Gallus gallus.

Interactions:
- Nicotine binds (CHRNA4, CHRNB2, CHRNA6, CHRNA3)
- Nicotine binds (CHRNA4, CHRNA5, CHRNB2)
- Nicotine binds (CHRNA4, CHRNB2)
- Ca²⁺ -- Ca²⁺ (catalysed by (CHRNA4, CHRNB2, CHRNA6, CHRNA3), (CHRNA4, CHRNA5, CHRNB2))
- Ca²⁺ leads to Depolarization (dashed line)
- Depolarization leads to SNARE Complex
- K⁺ -- K⁺ (catalysed by (CHRNA4, CHRNB2))
- Na⁺ -- Na⁺ (catalysed by (CHRNA4, CHRNB2))
- Na⁺ leads to Depolarization (dashed line)
- K⁺ leads to Depolarization (dashed line)
- K⁺ -- K⁺ (catalysed by (KCNK9 {P at Ser373}, KCNK3))
- PPP1R1B leads to PPP1R1B {P at Thr34} (catalysed by PRKACA)
- PPP1R1B leads to PPP1R1B {P at Thr75} (catalysed by CDK5)
- PPP1R1B {P at Thr34} inhibits PPP1CA
- PPP1CA inhibits SNARE Complex
- PPP1R1B {P at Thr75} inhibits PRKACA
- PRKACA leads to (KCNK9 {P at Ser373}, KCNK3)
- ATP leads to cAMP (catalysed by ADCY2)
- cAMP leads to PRKACA
- Tyrosine leads to DOPA (catalysed by TH)
- DOPA leads to Dopamine (catalysed by DDC)
- Dopamine -- Dopamine (catalysed by SLC18A2; PMID 12827358)
- Dopamine -- Dopamine (catalysed by SNARE Complex)
- Dopamine binds (DRD2, DRD4, DRD3)
- (DRD2, DRD4, DRD3) leads to (GNG2, GNB1)
- (DRD2, DRD4, DRD3) leads to GNAI1
- (DRD2, DRD4, DRD3) leads to (DRD2, DRD4, DRD3, Dopamine)
- (GNG2, GNB1) leads to (GNAI1, GNB1, GNG2)
- GNAI1 inhibits ADCY2
- GNAI1 leads to GNAI1

Genes and proteins (21): CHRNA4, GNAI1, TH, PRKACA, DRD2, CDK5, DRD4, PPP1R1B, DRD3, ADCY2, DDC, CHRNA5, CHRNB2, GNB1, KCNK9, SLC18A2, CHRNA6, PPP1CA, GNG2, KCNK3, CHRNA3

Metabolites: Na⁺ (HMDB0000588), Dopamine (HMDB0000073), Tyrosine (HMDB0000158), ATP (HMDB0000538), Ca²⁺ (HMDB0000464), K⁺ (HMDB0000586), DOPA (HMDB0000181), Nicotine (HMDB0001934), cAMP (HMDB0000058)

This is the pathway: Nicotine effect on dopaminergic neurons
Organism: Gallus gallus. WikiPathways WP1602.
This pathway was inferred from Homo sapiens pathway WP1602.gpml (WP1602_r140459) with a 91.0% conversion rate.
Classified as: nicotine drug pathway; dopaminergic neuron

Nicotine is an alkaloid found in tobacco plants. It is a substance that acts as a stimulant in humans and is one of the main factors responsible for tobacco dependence. When nicotine enters the body, it is distributed quickly through the bloodstream, and it can cross the blood-brain barrier to enter the central nervous system (CNS). It binds to two main types of nicotinic acetylcholine receptors: the ganglion type and the CNS type.

In dopaminergic neurons in the CNS, nicotine binds to the CNS-type nicotinic acetylcholine receptors. The main type of CNS receptor is composed of alpha 4 beta 2 (CHRNA4, CHRNB2) subunits. It has been shown that alpha 6, alpha 5, and beta 3 can also be in the receptor complex to modulate binding sensitivity. By binding to the receptor, nicotine causes cell depolarization and release of dopamine from the cell through the SNARE complex. Dopamine then binds to dopamine receptors (DRD2, DRD3, DRD4) on dopaminergic terminals and activates Gi alpha (GNAI1), initiating a feedback loop to inhibit dopamine release. One of the key players mediating dopamine signaling is PPP1R1B (also called DARPP-32, dopamine and cyclic AMP-regulated phospho-protein). PPP1R1B is a bifunctional signal transduction molecule which, by distinct mechanisms, inhibits either a serine/threonine kinase (PPKACA or PKA) or a serine/threonine phosphatase (PPP1CA or protein phosphatase 1). When PPP1R1B is phosphorylated by PPKACA at threonine 34, it is an inhibitor of protein phosphatase 1 (PPP1CA), which inhibits dopamine secretion through the SNARE complex. When PPP1R1B is phosphorylated by CDK5 at threonine 75, it is converted to an inhibitor of PPKACA. Binding of dopamine to D2-like dopamine receptors leads to inhibition of adenylate cyclase (ADCY2) via G-protein GNAI1, and decreases PKA-stimulated phosphorylation of DARPP-32 at Thr34. This, in turn, relieves the inhibition of protein phosphatase 1 (PPP1CA), and inhibits further dopamine release.

Sources: Nicotine Pathway in Dopaminergic Neurons (PharmGKB), Nicotine (Wikipedia).

Protein phosphorylation sites were added based on information from PhosphoSitePlus (R), www.phosphosite.org.

Proteins on this pathway have targeted assays available via the CPTAC Assay Portal.

Diagram labels: Synaptic vesicle; Dopaminergic neuron
Literature for components:
- Na⁺: PMID 7888
References:
- Cartier EA et al. (2010) A biochemical and functional protein complex involving dopamine synthesis and transport into synaptic vesicles. J Biol Chem. PMID 19903816
- Eiden LE et al. (2004) The vesicular amine transporter family (SLC18): amine/proton antiporters required for vesicular accumulation and regulated exocytotic secretion of monoamines and acetylcholine. Pflugers Arch. PMID 12827358
- Klein TE et al. (2001) Integrating genotype and phenotype information: an overview of the PharmGKB project. Pharmacogenetics Research Network and Knowledge Base. Pharmacogenomics J. PMID 11908751
- Kaltenbach M (1975) [Conservative therapy of coronary heart disease]. Verh Dtsch Ges Kreislaufforsch. PMID 7888
- Stefan M et al. (1999) mine wikipathways.org. PMID 700